Organism: Capnocytophaga canimorsus Cc5, genome GCF_000220625.1 (Bacteroidota); 5 of 12 orthologous groups of one pathway present.

- RlmH, 23S rRNA pseudoU1915 N3-methylase RlmH (COG1576; EC 2.1.1.177): CCAN_RS02550 (WP_041913775.1, 157 aa)
  pseudouridine(1915) in 23S rRNA + S-adenosyl-L-methionine = N(3)-methylpseudouridine(1915) in 23S rRNA + S-adenosyl-L-homocysteine + H(+)
- RlmL, 23S rRNA G2445 N2-methylase RlmL (COG0116; EC 2.1.1.173): CCAN_RS09225 (WP_013998047.1, 385 aa)
  guanosine(2445) in 23S rRNA + S-adenosyl-L-methionine = N(2)-methylguanosine(2445) in 23S rRNA + S-adenosyl-L-homocysteine + H(+)
- RlmN, 23S rRNA A2503 and tRNA A37 adenine C2-methylase RlmN (COG0820; EC 2.1.1.192): CCAN_RS10695 (WP_013998354.1, 349 aa)
  (1) adenosine(2503) in 23S rRNA + 2 reduced [2Fe-2S]-[ferredoxin] + 2 S-adenosyl-L-methionine = 2-methyladenosine(2503) in 23S rRNA + 5'-deoxyadenosine + L-methionine + 2 oxidized [2Fe-2S]-[ferredoxin] + S-adenosyl-L-homocysteine. (2) adenosine(37) in tRNA + 2 reduced [2Fe-2S]-[ferredoxin] + 2 S-adenosyl-L-methionine = 2-methyladenosine(37) in tRNA + 5'-deoxyadenosine + L-methionine + 2 oxidized [2Fe-2S]-[ferredoxin] + S-adenosyl-L-homocysteine
- RlhA, 23S rRNA C2501 and tRNA U34 5'-hydroxylation protein RlhA/YrrN/YrrO (COG0826): CCAN_RS00225 (WP_013996163.1, 417 aa)
- RluA, 23S rRNA- or tRNA-specific pseudouridine synthase RluA (COG0564; EC 5.4.99.28;EC 5.4.99.29): CCAN_RS03060 (WP_041913526.1, 238 aa), CCAN_RS09120 (WP_013998024.1, 343 aa)
  uridine(32) in tRNA = pseudouridine(32) in tRNA; uridine(746) in 23S rRNA = pseudouridine(746) in 23S rRNA
Not found in this genome: RlmE (COG0293), RlmF (COG3129), RlmJ (COG2961), RlmK (COG1092), RlmM (COG2933), MrnC (COG1939), YhaM (COG3481)

Pathway or system: 23S rRNA modification.
